MicroRNAs in cancer - Monodelphis domestica (gray short-tailed opossum)
KEGG pathway mdo05206
Organism: Monodelphis domestica (gray short-tailed opossum) (Eukaryotes > Animals > Mammals > Didelphimorphia)
Projected from a reference pathway through KEGG orthologs, so not all of it need apply to this organism.
Class: Human Diseases > Cancer: overview

## Interactions and regulation (reference wiring, genes placed by orthology)
Key: -> activation, -| inhibition, => induced expression, =| repressed expression, --- binding, -+- dissociation, ..> indirect effect, -/- lost interaction, ... state change.
MIR145 -| EGFR; IRS1
MIR17 group (MIR17, MIR18A, MIR18B, MIR19A, MIR19B-1, MIR19B-2, MIR20A, MIR20B, MIR92A-1, MIR92A-2) -| PTEN
MIR221 -| CDKN1B
MIR222A -| CDKN1B
MIRLET7A-2 group (MIRLET7A-2, MIRLET7G, MIRLET7I, MIRLET7A-3, MIRLET7B, MIRLET7A-1, MIRLET7F-1, MIRLET7D, MIRLET7F-2) -| KRAS; CDK6; CDC25A/CDC25C/100014440 [CDC25C]; MIR107
MIR15A group (MIR15A, MIR15C, MIR16-1, MIR16-2) -| CCND1 group (CCND1, CCND2, CCNE1, CCNE2, 100030421 [CCNE])
MIR10A/MIR10B -| HOXD10
MIR21 -| PTEN
MIR221 -| DDIT4; BMF
MIR135A/MIR135B -| APC/APC2
MIR21 -| PDCD4
MIR126 -| PIK3R5 group (PIK3R5, PIK3R1, PIK3R2, PIK3R3)
MIR18A/MIR18B -| KRAS
MIR126 -| CRK/CRKL
MIR1-1/MIR1-2 -| HDAC5; FOXP1; PIM1; MET
MIR21 -| SPRY2
MIR143 -| KRAS; DNMT3A/103093345 [DNMT3]; MAPK7
MIR126 -| PIK3CA/PIK3CB/PIK3CD
MIR34A/MIR34B/MIR34C -| MET
MIR200C/MIR200B/MIR200A -| ZEB1
MIR221 -| PTEN
MIR222A -| PTEN
MIR29B-1 group (MIR29B-1, MIR29A-1, MIR29B-2, MIR29A-2) -| DNMT3A/103093345 [DNMT3]
MIR133A-1/MIR133A-2 -| MCL1; BCL2L2
MIR21 -| HNRNPK; TP63
MIR124A-1/MIR124A-2/MIR124A-3 -| CDK6
MIR137A/MIR137B -| CDK6
MIR126 -| VEGFA
MIR122 -| SLC7A1; CCNG1; HMOX1/100030714 [HMOX1]
MIR152 -| DNMT1/100013445 [DNMT1]/100619432 [DNMT1]
MIR26-2/MIR26-3/MIR26-1 -| PTEN
MIR34A/MIR34B/MIR34C -| CDK6
MIR128A/MIR128B -| E2F3
MIR15A/MIR15C -| CCNE1/CCNE2/100030421 [CCNE]
MIR7 -| EGFR; IRS2/IRS4
MIR221 -| TIMP3
MIR222A -| TIMP3
MIR141 -| TGFB2
MIR183 -| EZR/100029635 [EZR]
MIR125B-1/MIR125B-2 -| EGFR
MIR223 -| STMN1
MIRLET7A-2 group -| STAT3; MYC; CASP3/654275 [CASP3]; HRAS group (HRAS, KRAS, NRAS, 100022523 [NRAS])
MIR21 -| RECK; TIMP3
MIR146A/MIR146B -| MMP16
MIR34A/MIR34B/MIR34C -| NOTCH1 group (NOTCH1, NOTCH2, NOTCH3, NOTCH4)
MIR128A/MIR128B -| BMI1
MIR200C/MIR200B/MIR200A -| BMI1; ZEB2; ZFPM2
MIRLET7A-2 group -| IGF2BP1; TRIM71
MIR10A/MIR10B -| RASSF1; MAPK3/MAPK1; PRKCA/PRKCB; GRB2; FGFR3
MIR100 -| FGFR3
MIR29B-1 group -| FGFR3; PDGFRA
MIR101-2/MIR101-1 -| PLCG1/PLCG2; FGFR3
MIR20A/MIR20B -| E2F1; E2F2; E2F3
MIR449A/MIR449B -| HDAC2/HDAC1
MIR101-2/MIR101-1 -| EZH2
MIR23A/MIR23B -| GLS/GLS2
MIR34A/MIR34B/MIR34C -| SIRT1
MIR181A-1 group (MIR181A-1, MIR181B-1, MIR181A-3, MIR181A-2, MIR181B-2, MIR181B-3) -| ATM
MIR30A group (MIR30A, MIR30D, MIR30B, MIR30C-1, MIR30C-2) -| ITGB3; UBE2I
MIR214 -| PTEN
MIR23A/MIR23B -| MAPK3/MAPK1; FGFR3
MIR125B-1/MIR125B-2 -| FGFR3; KRAS
MIR145 -| FGFR3; PRKCA/PRKCB
MIR195 -| FGFR3; RAF1; PRKCA/PRKCB; MAP2K1/MAP2K2; MAPK3/MAPK1; SOS2/SOS1; GRB2
MIR7 -| PRKCA/PRKCB; SHC1/SHC3/SHC4
MIR106 -| CDKN1A; E2F1
MIR32 -| BCL2L11
MIR15A/MIR15C -| BCL2; CCND1; WNT3/WNT3A
MIR103-1/MIR103-2 -| DICER1
MIR107 -| DICER1
MIR146A/MIR146B -| BRCA1
MIR20A/MIR20B -| CDKN1A
MIR125B-1/MIR125B-2 -| ERBB2
MIR103-1/MIR103-2 -| RPS6KA5; PRKCA/PRKCB; FGFR3
MIR30A group -| PRKCA/PRKCB; PLCG1/PLCG2; PDGFA
MIR129 -| PRKCA/PRKCB; GRB2; SHC4
MIR143 -| PRKCA/PRKCB; SOS2/SOS1; PDGFB; PDGFRB; RAF1
MIR21 -| TPM1; SERPINB5
MIR31 -| FZD3; RDX; RHOA
MIR210 -| E2F3
MIR19A/MIR19B-1/MIR19B-2 -| THBS1
MIR9A-2 group (MIR9A-2, MIR9A-1, MIR9A-3, MIR9B) -| NFKB1
MIR199B-1/MIR199B-3 -| IKBKB; PTGS2
MIR21 -| ATM
MIR30A group -| ATM; TP53
MIR21 -| MARCKS; BMPR2
MIR146A/MIR146B -| ROCK1
MIR205A -| ZEB2; ERBB3/100028072 [ERBB3]; PRKCE
MIR193B -| PLAU
MIR451 -| ABCB1/100027271 [ABCB1]
MIR223 -| TP53
MIR10A/MIR10B -| ATM; MDM2/MDM4/103092862 [MDM2]
MIR125B-1/MIR125B-2 -| CDKN2A; TP53
MIR143 -| ATM; TP53
MIR125B-1/MIR125B-2 -| BAK1
MIR126 -| SLC45A3
MIR17 -| VIM
MIR7 -| ABCC1
MIR221 -| ATM; MDM2/103092862 [MDM2]
MIR129 -| MDM4; ATM

## Genes
WNT3 (100024702): Wnt family member 3 [K00312]
WNT3A (100025651): Wnt family member 3A [K00312]
HMOX1 (100024355): heme oxygenase 1 [K00510; EC 1.14.14.18]
100030714: heme oxygenase 1-like [K00510; EC 1.14.14.18]
100013445: DNA (cytosine-5)-methyltransferase 1-like [K00558; EC 2.1.1.37]
100619432: DNA (cytosine-5)-methyltransferase 1-like [K00558; EC 2.1.1.37]
DNMT1 (497245): DNA (cytosine-5-)-methyltransferase 1 [K00558; EC 2.1.1.37]
PIK3CA (100010412): phosphatidylinositol-4,5-bisphosphate 3-kinase catalytic subunit alpha [K00922; EC 2.7.1.153]
PIK3CB (100017332): phosphatidylinositol-4,5-bisphosphate 3-kinase catalytic subunit beta [K00922; EC 2.7.1.153]
PIK3CD (100024769): phosphatidylinositol-4,5-bisphosphate 3-kinase catalytic subunit delta [K00922; EC 2.7.1.153]
PTEN (100013036): phosphatase and tensin homolog [K01110; EC 3.1.3.16, 3.1.3.48, 3.1.3.67]
PLCG1 (100032696): phospholipase [K01116; EC 3.1.4.11]
PLAU (100617123): plasminogen activator, urokinase [K01348; EC 3.4.21.73]
MMP9 (100022144): matrix metallopeptidase 9 [K01403; EC 3.4.24.35]
GLS (100021586): glutaminase [K01425; EC 3.5.1.2]
GLS2 (100024307): glutaminase 2 [K01425; EC 3.5.1.2]
APC (100013592): APC, WNT signaling pathway regulator [K02085]
APC2 (100020785): APC2, WNT signaling pathway regulator [K02085]
CDK6 (100021675): cyclin dependent kinase 6 [K02091; EC 2.7.11.22]
BCL2 (100016570): BCL2, apoptosis regulator [K02161]
BCL2L2 (100024609): bcl-2-like protein 2 [K02163]
CASP3 (654273): caspase 3 [K02187; EC 3.4.22.56]
654275: caspase-3-like protein 2 [K02187; EC 3.4.22.56]
FZD3 (100030835): frizzled class receptor 3 [K02329]
MCL1 (100017262): BCL2 family apoptosis regulator [K02539]
NFKB1 (100014446): nuclear factor kappa [K02580]
NOTCH1 (100616999): notch 1 [K02599]
PIK3R5 (100012464): phosphoinositide-3-kinase regulatory subunit 5 [K02649]
PIK3R1 (100019317): phosphoinositide-3-kinase regulatory subunit 1 [K02649]
PIK3R2 (100032726): phosphoinositide-3-kinase regulatory subunit 2 [K02649]
PIK3R3 (100616957): phosphoinositide-3-kinase regulatory subunit 3 [K02649]
PRKCA (100024674): protein kinase [K02677; EC 2.7.11.13]
HRAS (100032921): HRas proto-oncogene, GTPase [K02833]
SOS2 (100029256): SOS Ras/Rho guanine nucleotide exchange factor 2 [K03099]
SOS1 (100618058): SOS Ras/Rac guanine nucleotide exchange factor 1 [K03099]
PDGFA (100020951): platelet derived growth factor subunit [K04359]
EGFR (100029625): epidermal growth factor receptor [K04361; EC 2.7.10.1]
PDGFRA (100013088): platelet derived growth factor receptor alpha [K04363; EC 2.7.10.1]
GRB2 (100022894): growth factor receptor bound protein 2 [K04364]
RAF1 (100015410): Raf-1 proto-oncogene, serine/threonine kinase [K04366; EC 2.7.11.1]
MAP2K1 (100018410): mitogen-activated protein kinase kinase 1 [K04368; EC 2.7.12.2]
MAP2K2 (100018044): mitogen-activated protein kinase kinase 2 [K04369; EC 2.7.12.2]
MAPK3 (100012916): mitogen-activated protein kinase 3 [K04371; EC 2.7.11.24]
MAPK1 (100028096): mitogen-activated protein kinase 1 [K04371; EC 2.7.11.24]
MYC (100032344): v-myc avian myelocytomatosis viral oncogene homolog [K04377]
STMN1 (100011564): stathmin 1 [K04381]
CRK (100012317): CRK proto-oncogene, adaptor protein [K04438]
CRKL (100015312): CRK like proto-oncogene, adaptor protein [K04438]
RPS6KA5 (100017874): ribosomal protein S6 kinase A5 [K04445; EC 2.7.11.1]
TP53 (497248): tumor protein p53 [K04451]
MAPK7 (100016316): mitogen-activated protein kinase 7 [K04464; EC 2.7.11.24]
CREBBP (100013876): CREB binding protein [K04498; EC 2.3.1.48]
EP300 (100028102): E1A binding protein p300 [K04498; EC 2.3.1.48]
CCND1 (100013257): cyclin D1 [K04503]
RHOA (100021110): ras homolog family member [K04513]
ROCK1 (100618269): Rho associated coiled-coil containing protein kinase 1 [K04514; EC 2.7.11.39]
BMPR2 (100018765): bone morphogenetic protein receptor type 2 [K04671; EC 2.7.11.30]
STAT3 (100011382): signal transducer and activator of transcription 3 [K04692]
100616780: suppressor of cytokine signaling 1-like [K04694]
PIM1 (100029407): Pim-1 proto-oncogene, serine/threonine kinase [K04702; EC 2.7.11.1]
ATM (100026797): ATM serine/threonine kinase [K04728; EC 2.7.11.1]
ERBB2 (100017172): erb-b2 receptor tyrosine kinase 2 [K05083; EC 2.7.10.1]
100028072: receptor tyrosine-protein kinase erbB-3-like [K05084; EC 2.7.10.1]
ERBB3 (100028103): erb-b2 receptor tyrosine kinase 3 [K05084; EC 2.7.10.1]
PDGFRB (100028943): platelet derived growth factor receptor beta [K05089; EC 2.7.10.1]
FGFR3 (100023287): fibroblast growth factor receptor 3 [K05094; EC 2.7.10.1]
MET (100013788): MET proto-oncogene, receptor tyrosine kinase [K05099; EC 2.7.10.1]
VEGFA (100012132): vascular endothelial growth factor [K05448]
EFNA5 (100015707): ephrin A5 [K05462]
EFNA1 (100016521): ephrin A1 [K05462]
EFNA2 (100021250): ephrin A2 [K05462]
EFNA4 (100021625): ephrin A4 [K05462]
EFNA3 (100617157): ephrin A3 [K05462]
100027271: multidrug resistance protein 1-like [K05658; EC 7.6.2.2]
ABCB1 (100027288): multidrug resistance protein 1 [K05658; EC 7.6.2.2]
ABCC1 (100023220): ATP binding cassette subfamily [K05665; EC 7.6.2.3]
PAK4 (100013977): p21 (RAC1) activated kinase 4 [K05734; EC 2.7.11.1]
RDX (100026658): radixin [K05762]
PLCG2 (100027579): phospholipase [K05859; EC 3.1.4.11]
100014440: M-phase inducer phosphatase 3-like [K05867; EC 3.1.3.48]
CDC25C (100025023): cell division cycle 25C [K05867; EC 3.1.3.48]
HDAC2 (100022756): histone deacetylase 2 [K06067; EC 3.5.1.98]
HDAC1 (100032301): histone deacetylase 1 [K06067; EC 3.5.1.98]
TNC (100013925): tenascin [K06252]
TNN (100021303): tenascin N [K06252]
TNR (100021328): tenascin R [K06252]
TNXB (100025581): tenascin XB [K06252]
CD44 (100009826): CD44 molecule (Indian blood group) [K06256]
SHC1 (100016090): SHC adaptor protein 1 [K06279]
SHC3 (100024603): SHC adaptor protein 3 [K06279]
SHC4 (100031128): SHC adaptor protein 4 [K06279, K17449]
ITGB3 (100025359): integrin subunit beta 3 [K06493]
ABL1 (100619549): ABL proto-oncogene 1, non-receptor tyrosine kinase [K06619; EC 2.7.10.2]
E2F3 (100017977): E2F transcription factor 3 [K06620]
CDKN2A (554242): cyclin-dependent kinase inhibitor 2A [K06621]
CDKN1B (100014923): cyclin dependent kinase inhibitor 1B [K06624]
CDKN1A (100029103): cyclin dependent kinase inhibitor 1A [K06625]
CCNE1 (100014623): cyclin E1 [K06626]
CCNE2 (100022654): cyclin E2 [K06626]
100030421: G1/S-specific cyclin-E2-like [K06626]
MDM2 (100021398): MDM2 proto-oncogene [K06643; EC 2.3.2.27]
103092862: E3 ubiquitin-protein ligase Mdm2-like [K06643; EC 2.3.2.27]
CDC25A (100018150): cell division cycle 25A [K06645; EC 3.1.3.48]
IRS2 (100023831): insulin receptor substrate 2 [K07187]
IRS4 (100025395): insulin receptor substrate 4 [K07187]
MTOR (100619675): mechanistic target of rapamycin [K07203; EC 2.7.11.1]
RPTOR (100026103): regulatory associated protein of MTOR complex 1 [K07204]
IKBKB (100033031): inhibitor of nuclear factor kappa [K07209; EC 2.7.11.10]
CYP1B1 (100011610): cytochrome P450 1B1 [K07410; EC 1.14.14.1]
CYP24A1 (100028177): 1,25-dihydroxyvitamin D(3) 24-hydroxylase, mitochondrial [K07436; EC 1.14.15.16]
VIM (100020416): vimentin [K07606]
KRAS (554186): KRAS proto-oncogene, GTPase [K07827]
100022523: GTPase NRas-like [K07828]
NRAS (554197): neuroblastoma RAS viral oncogene homolog [K07828]
MMP16 (100021706): matrix metallopeptidase 16 [K07996; EC 3.4.24.-]
100029635: ezrin [K08007]
EZR (100032371): ezrin [K08007]
DDIT4 (100009839): DNA damage inducible transcript 4 [K08270]
ST14 (100021603): suppression of tumorigenicity 14 [K08670; EC 3.4.21.109]
HOXD10 (100019168): homeobox D10 [K09295]
ZEB1 (100023652): zinc finger E-box binding homeobox 1 [K09299]
E2F2 (100009746): E2F transcription factor 2 [K09389]
RASSF1 (100028653): Ras association domain family member 1 [K09850]
MDM4 (100017700): MDM4, p53 regulator [K10127]
SERPINB5 (100016675): serpin family B member 5 [K10139]
CCNG1 (100030662): cyclin G1 [K10145]
TP63 (100017464): tumor protein p63 [K10149]
CCND2 (100016259): cyclin D2 [K10151]
TPM1 (100016737): tropomyosin 1 (alpha) [K10373]
UBE2I (100009846): ubiquitin conjugating enzyme E2 I [K10577]
BRCA1 (554178): BRCA1, DNA repair associated [K10605; EC 2.3.2.27]
HDAC5 (100019600): histone deacetylase 5 [K11406; EC 3.5.1.98]
SIRT1 (100015574): sirtuin 1 [K11411; EC 2.3.1.286]
EZH2 (100013390): enhancer of zeste 2 polycomb repressive complex 2 subunit [K11430; EC 2.1.1.356]
BMI1 (100019794): polycomb complex protein BMI-1 [K11459]
DICER1 (100019289): dicer 1, ribonuclease III [K11592; EC 3.1.26.-]
PTGS2 (100024802): prostaglandin-endoperoxide synthase 2 [K11987; EC 1.14.99.1]
TRIM71 (100032082): tripartite motif containing 71 [K12035; EC 2.3.2.27]
MARCKS (100029701): myristoylated alanine-rich C-kinase substrate [K12561]
HNRNPK (100021558): heterogeneous nuclear ribonucleoprotein K [K12886]
TGFB2 (100017548): transforming growth factor beta 2 [K13376]
SLC7A1 (100025569): solute carrier family 7 (cationic amino acid transporter), member 1 [K13863]
BAK1 (100027503): BCL2 antagonist/killer 1 [K14021]
SLC45A3 (100019043): solute carrier family 45, member 3 [K15379]
IRS1 (100021838): insulin receptor substrate 1 [K16172]
BCL2L11 (100033215): BCL2 like 11 [K16341]
THBS1 (100031767): thrombospondin 1 [K16857]
MIR21 (100034316): microRNA 21 [K16863]
MIR10A (100034314): microRNA 10a [K16864]
MIR10B (100034315): microRNA 10b [K16864]
PDCD4 (100021762): programmed cell death protein 4 [K16865]
TIMP3 (100016221): TIMP metallopeptidase inhibitor 3 [K16866]
MIR133A-1 (100034337): microRNA 133a-1 [K16970]
MIR133A-2 (104794665): microRNA 133a-2 [K16970]
MIR1-1 (100034254): microRNA 1-1 [K16972]
MIR1-2 (104794670): microRNA 1-2 [K16972]
MIR206 (100034358): microRNA 206 [K16973]
MIR145 (100034346): microRNA 145 [K16974]
MIR203 (100034356): microRNA 203 [K16975]
MIR375 (100034264): microRNA 375 [K16976]
MIR9A-2 (100034312): microRNA 9a-2 [K16977]
MIR9A-1 (100034313): microRNA 9a-1 [K16977]
MIR9A-3 (104794523): microRNA 9a-3 [K16977]
MIR9B (104794543): microRNA 9b [K16977]
MIR126 (100315650): microRNA 126 [K16978]
MIRLET7A-2 (100034267): microRNA let-7a-2 [K16980]
MIRLET7G (100034268): microRNA let-7g [K16980]
MIRLET7I (100034269): microRNA let-7i [K16980]
MIRLET7A-3 (100034286): microRNA let-7a-3 [K16980]
MIRLET7B (100034287): microRNA let-7b [K16980]
MIRLET7A-1 (100034296): microRNA let-7a-1 [K16980]
MIRLET7F-1 (100034297): microRNA let-7f-1 [K16980]
MIRLET7D (100034298): microRNA let-7d [K16980]
MIRLET7F-2 (100315605): microRNA let-7f-2 [K16980]
MIR34A (100034321): microRNA 34a [K16982]
MIR34B (104794555): microRNA 34b [K16982]
MIR34C (104796854): microRNA 34c [K16982]
MIR26-2 (100315612): microRNA 26-2 [K16984]
MIR26-3 (100315613): microRNA 26-3 [K16984]
MIR26-1 (100315614): microRNA 26-1 [K16984]
MIR15A (100034270): microRNA 15a [K16986]
MIR15C (104794630): microRNA 15c [K16986]
MIR16-1 (100034271): microRNA 16-1 [K16988]
MIR16-2 (104794592): microRNA 16-2 [K16988]
MIR103-1 (100034325): microRNA 103-1 [K16989]
MIR103-2 (100034326): microRNA 103-2 [K16989]
MIR125B-1 (100034332): microRNA 125b-1 [K16993]
MIR125B-2 (100034333): microRNA 125b-2 [K16993]
MIR29B-1 (100034288): microRNA 29b-1 [K16995]
MIR29A-1 (100034289): microRNA 29a-1 [K16995]
MIR29B-2 (104794521): microRNA 29b-2 [K16995]
MIR29A-2 (104796842): microRNA 29a-2 [K16995]
MIR223 (100034261): microRNA 223 [K17001]
MIR17 (100034290): microRNA 17 [K17002]
MIR18A (100034291): microRNA 18a [K17003]
MIR18B (104796880): microRNA 18b [K17003]
MIR19A (100034292): microRNA 19a [K17005]
MIR19B-1 (100034294): microRNA 19b-1 [K17005]
MIR19B-2 (104794628): microRNA 19b-2 [K17005]
MIR20A (100034293): microRNA 20a [K17006]
MIR20B (104794629): microRNA 20b [K17006]
MIR92A-1 (100034295): microRNA 92a-1 [K17008]
MIR92A-2 (104794627): microRNA 92a-2 [K17008]
MIR221 (100034285): microRNA 221 [K17010]
MIR222A (100034284): microRNA 222a [K17011]
MIR146A (100315619): microRNA 146a [K17012]
MIR146B (100315620): microRNA 146b [K17012]
MIR200C (100034276): microRNA 200c [K17015]
MIR200B (100034282): microRNA 200b [K17015]
MIR200A (100034283): microRNA 200a [K17015]
MIR141 (100034277): microRNA 141 [K17018]
MIR122 (100034328): microRNA 122 [K17020]
MIR143 (100034343): microRNA 143 [K17023]
MIR150 (100315643): microRNA 150 [K17024]
MIR181A-1 (100034280): microRNA 181a-1 [K17025]
MIR181B-1 (100034281): microRNA 181b-1 [K17025]
MIR181A-3 (100034351): microRNA 181a-3 [K17025]
MIR181A-2 (104794516): microRNA 181a-2 [K17025]
MIR181B-2 (104794517): microRNA 181b-2 [K17025]
MIR181B-3 (104796850): microRNA 181b-3 [K17025]
MIR195 (100315627): microRNA 195 [K17029]
MIR106 (100315617): microRNA 106 [K17034]
MIR363 (100315637): microRNA 363 [K17036]
MIR25 (100034306): microRNA 25 [K17038]
MIR32 (100034320): microRNA 32 [K17039]
MIR100 (100034322): microRNA 100 [K17041]
MIR30A (100034318): microRNA 30a [K17110]
MIR30D (104794566): microRNA 30d [K17110]
MIR30B (104796378): microRNA 30b [K17110]
MIR30C-1 (104796844): microRNA 30c-1 [K17110]
MIR30C-2 (104796858): microRNA 30c-2 [K17110]
MIR27A (100034300): microRNA 27a [K17112]
MIR27B (100034303): microRNA 27b [K17112]
MIR96 (100034273): microRNA 96 [K17114]
MIR183 (100034272): microRNA 183 [K17116]
MIR199B-1 (100034355): microRNA 199b-1 [K17118]
MIR199B-3 (104794550): microRNA 199b-3 [K17118]
MIR124A-1 (100034329): microRNA 124a-1 [K17126]
MIR124A-2 (100034330): microRNA 124a-2 [K17126]
MIR124A-3 (100034331): microRNA 124a-3 [K17126]
MIR101-2 (100034323): microRNA 101-2 [K17129]
MIR101-1 (100034324): microRNA 101-1 [K17129]
MIR128A (100034334): microRNA 128a [K17130]
MIR128B (104794561): microRNA 128b [K17130]
MIR135A (100034338): microRNA 135a [K17144]
MIR135B (100034339): microRNA 135b [K17144]
MIR193B (104794576): microRNA 193b [K17148]
MIR205A (100315636): microRNA 205a [K17150]
MIR214 (100034256): microRNA 214 [K17151]
MIR23A (100034299): microRNA 23a [K17165]
MIR23B (100034302): microRNA 23b [K17165]
MIR215 (100315622): microRNA 215 [K17167]
MIR451 (100034345): microRNA 451 [K17172]
MIR210 (100315621): microRNA 210 [K17178]
MIR31 (100034319): microRNA 31 [K17183]
MIR7 (100034255): microRNA 7 [K17365]
MIR28 (100315653): microRNA 28 [K17366]
MIR129 (100034335): microRNA 129 [K17368]
MIR137A (100034340): microRNA 137a [K17369]
MIR137B (104794542): microRNA 137b [K17369]
MIR152 (100034347): microRNA 152 [K17370]
MIR449A (100034266): microRNA 449a [K17377]
MIR449B (104794554): microRNA 449b [K17377]
SPRY2 (100011432): protein sprouty homolog 2 [K17383]
PDGFB (100012899): platelet derived growth factor subunit [K17386]
KIF23 (100617570): kinesin family member 23 [K17387]
CDCA5 (100030607): cell division cycle associated 5 [K17390]
IGF2BP1 (100018704): insulin like growth factor 2 mRNA binding protein 1 [K17391]
MIR107 (100034327): microRNA 107 [K17396]
DNMT3A (100030681): DNA methyltransferase 3 alpha [K17398; EC 2.1.1.37]
103093345: DNA (cytosine-5)-methyltransferase 3 [K17398; EC 2.1.1.37]
ZFPM2 (100031087): zinc finger protein, FOG family member 2 [K17442]
E2F1 (100032280): E2F transcription factor 1 [K17454]
BMF (100031831): Bcl-2-modifying factor [K17460]
RECK (100017148): reversion-inducing-cysteine-rich protein with kazal motifs [K17461]
PRKCE (100032210): protein kinase [K18050; EC 2.7.11.13]
PRKCB (100013346): protein kinase [K19662; EC 2.7.11.13]
NOTCH2 (100013355): notch 2 [K20994]
NOTCH3 (100012590): notch 3 [K20995]
NOTCH4 (100025710): notch 4 [K20996]
FSCN1 (100011390): fascin actin-bundling protein 1 [K23551]
ZEB2 (100619934): zinc finger E-box binding homeobox 2 [K23560]
SOX4 (100017864): SRY-box 4 [K23581]
FOXP1 (100012116): forkhead box P1 [K23582]
